Riboflavin biosynthesis in Peptoniphilus harei ACS-146-V-Sch2b

Class: Cofactor biosynthesis. Proteins placed by automatic annotation (unreviewed entries).

Sub-pathway: 2-hydroxy-3-oxobutyl phosphate from D-ribulose 5-phosphate
Step 1 of 1: 3,4-dihydroxy-2-butanone-4-phosphate synthase (EC 4.1.99.12); GTP cyclohydrolase II (EC 3.5.4.25). Genes: ribA (HMPREF9286_0349, E4L0Y7)
  D-ribulose 5-phosphate = (2S)-2-hydroxy-3-oxobutyl phosphate + formate + H(+) [RHEA:18457]
  GTP + 4 H2O = 2,5-diamino-6-hydroxy-4-(5-phosphoribosylamino)-pyrimidine + formate + 2 phosphate + 3 H(+) [RHEA:23704]

Sub-pathway: 5-amino-6-(D-ribitylamino)uracil from GTP
Step 2 of 4: diaminohydroxyphosphoribosylaminopyrimidine deaminase (EC 3.5.4.26); 5-amino-6-(5-phosphoribosylamino)uracil reductase (EC 1.1.1.193). Genes: ribD (HMPREF9286_0347, E4L0Y5)
  2,5-diamino-6-hydroxy-4-(5-phosphoribosylamino)-pyrimidine + H2O + H(+) = 5-amino-6-(5-phospho-D-ribosylamino)uracil + NH4(+) [RHEA:21868]
  5-amino-6-(5-phospho-D-ribitylamino)uracil + NADP(+) = 5-amino-6-(5-phospho-D-ribosylamino)uracil + NADPH + H(+) [RHEA:17845]

Sub-pathway: riboflavin from 2-hydroxy-3-oxobutyl phosphate and 5-amino-6-(D-ribitylamino)uracil
Step 1 of 2: 6,7-dimethyl-8-ribityllumazine synthase (EC 2.5.1.78). Genes: ribH (HMPREF9286_0350, E4L0Y8)
  (2S)-2-hydroxy-3-oxobutyl phosphate + 5-amino-6-(D-ribitylamino)uracil = 6,7-dimethyl-8-(1-D-ribityl)lumazine + phosphate + 2 H2O + H(+) [RHEA:26152]
